Oxidative phosphorylation in Kumtagia ephedrae

Class: Energy metabolism. Proteins placed by automatic annotation (unreviewed entries).

Member: cytochrome-c oxidase (EC 7.1.1.9). Genes: ctaD (C7I84_14930, A0A2P7S8E7), ctaD (C7I84_07815, A0A2P7SJ32)
  4 Fe(II)-[cytochrome c] + O2 + 8 H(+)(in) = 4 Fe(III)-[cytochrome c] + 2 H2O + 4 H(+)(out) [RHEA:11436]
